L-cysteine biosynthesis in Actinocatenispora thailandica

Class: Amino-acid biosynthesis. Proteins placed by automatic annotation (unreviewed entries).

Sub-pathway: L-cysteine from L-homocysteine and L-serine
Step 1 of 2: cystathionine beta-synthase (EC 4.2.1.22). Genes: Athai_05410 (A0A7R7HVB4)
  L-homocysteine + L-serine = L,L-cystathionine + H2O [RHEA:10112]
